Organism: Anaerococcus prevotii ACS-065-V-Col13. Proteins placed by automatic annotation (unreviewed entries).

Sub-pathway: 4-methyl-5-(2-phosphoethyl)-thiazole from 5-(2-hydroxyethyl)-4-methylthiazole
Step 1 of 1: hydroxyethylthiazole kinase (EC 2.7.1.50). Genes: thiM (HMPREF9290_1194, F0GVA1)
  5-(2-hydroxyethyl)-4-methylthiazole + ATP = 4-methyl-5-(2-phosphooxyethyl)-thiazole + ADP + H(+) [RHEA:24212]

Not placed at a step:
Member: tRNA uracil 4-sulfurtransferase (EC 2.8.1.4). Genes: thiI (HMPREF9290_1322, F0GUA1)
  [ThiI sulfur-carrier protein]-S-sulfanyl-L-cysteine + a uridine in tRNA + 2 reduced [2Fe-2S]-[ferredoxin] + ATP + H(+) = [ThiI sulfur-carrier protein]-L-cysteine + a 4-thiouridine in tRNA + 2 oxidized [2Fe-2S]-[ferredoxin] + AMP + diphosphate [RHEA:24176]
  [ThiS sulfur-carrier protein]-C-terminal Gly-Gly-AMP + S-sulfanyl-L-cysteinyl-[cysteine desulfurase] + AH2 = [ThiS sulfur-carrier protein]-C-terminal-Gly-aminoethanethioate + L-cysteinyl-[cysteine desulfurase] + A + AMP + 2 H(+) [RHEA:43340]
Member: phosphomethylpyrimidine synthase (EC 4.1.99.17). Genes: thiC (HMPREF9290_1249, F0GU30)
  5-amino-1-(5-phospho-beta-D-ribosyl)imidazole + S-adenosyl-L-methionine = 4-amino-2-methyl-5-(phosphooxymethyl)pyrimidine + CO + 5'-deoxyadenosine + formate + L-methionine + 3 H(+) [RHEA:24840]
Member: thiazole synthase (EC 2.8.1.10). Genes: thiG (HMPREF9290_1197, F0GVA4)
  [ThiS sulfur-carrier protein]-C-terminal-Gly-aminoethanethioate + 2-iminoacetate + 1-deoxy-D-xylulose 5-phosphate = [ThiS sulfur-carrier protein]-C-terminal Gly-Gly + 2-[(2R,5Z)-2-carboxy-4-methylthiazol-5(2H)-ylidene]ethyl phosphate + 2 H2O + H(+) [RHEA:26297]

Pathway: thiamine diphosphate biosynthesis (cofactor biosynthesis) in Anaerococcus prevotii ACS-065-V-Col13.
